C1QA
Organism: Ovis aries

Receptors in cell-cell communication lists:
ADCY5: listed by ConnectomeDB2025; inferred from the human pair; PMID 32894219
ADGRB1: listed by ConnectomeDB2025; inferred from the human pair; PMID 32894219
CD44: listed by ConnectomeDB2025; inferred from the human pair; PMID 32894219
CD93: listed by ConnectomeDB2025; inferred from the human pair; PMID 9476117
DDR1: listed by ConnectomeDB2025; inferred from the human pair; PMID 29559654
ENSOARG00020010216: listed by ConnectomeDB2025; inferred from the human pair; PMID 28325905
ENSOARG00020031512: listed by ConnectomeDB2025; inferred from the human pair; PMID 28325905
GPR62: listed by ConnectomeDB2025; inferred from the human pair; PMID 32894219
LRP1: listed by ConnectomeDB2025; inferred from the human pair; PMID 11560994
MET (Hepatocyte growth factor receptor): listed by ConnectomeDB2025; inferred from the human pair; PMID 32894219